# Vesicle trafficking > endocytic trafficking > Retromer-mediated protein recycling > Retromer complex > component VPS26

Organism: Oropetium thomaeum
Source: MapMan bin assignment (PLAZA 5.0)

Genes assigned to this bin (1):
- Ot_Chr10_g25587

Identifier: 22.4.2.1.3
Parent bin: Vesicle trafficking > endocytic trafficking > Retromer-mediated protein recycling > Retromer complex
